Tetrahydrofolate biosynthesis in Streptomyces benahoarensis

Class: Cofactor biosynthesis. Proteins placed by automatic annotation (unreviewed entries).

Sub-pathway: 2-amino-4-hydroxy-6-hydroxymethyl-7,8-dihydropteridine diphosphate from 7,8-dihydroneopterin triphosphate
Step 3 of 4: dihydroneopterin aldolase (EC 4.1.2.25). Genes: folB (FNZ23_07795, A0A553ZMZ4)
  7,8-dihydroneopterin = 6-hydroxymethyl-7,8-dihydropterin + glycolaldehyde [RHEA:10540]
Step 4 of 4: 2-amino-4-hydroxy-6-hydroxymethyldihydropteridine diphosphokinase (EC 2.7.6.3). Genes: folK (FNZ23_07790, A0A553ZMX1)
  6-hydroxymethyl-7,8-dihydropterin + ATP = (7,8-dihydropterin-6-yl)methyl diphosphate + AMP + H(+) [RHEA:11412]

Sub-pathway: 7,8-dihydrofolate from 2-amino-4-hydroxy-6-hydroxymethyl-7,8-dihydropteridine diphosphate and 4-aminobenzoate
Step 1 of 2: dihydropteroate synthase (EC 2.5.1.15). Genes: folP (FNZ23_07805, A0A553ZN29)
  (7,8-dihydropterin-6-yl)methyl diphosphate + 4-aminobenzoate = 7,8-dihydropteroate + diphosphate [RHEA:19949]

Not placed at a step:
Other members. Genes: folP (FNZ23_06745, A0A553ZNH9)
